# Valine, leucine and isoleucine degradation - Aggregatibacter aphrophilus W10433
KEGG pathway aaz00280
Organism: Aggregatibacter aphrophilus W10433 (Prokaryotes > Bacteria > other Gammaproteobacteria > Aggregatibacter)
The steps and any description are KEGG's general ones. This genome's genes are matched to them by orthology.
Class: Metabolism > Amino acid metabolism

Reactions:
- L-Leucine <=> 4-Methyl-2-oxopentanoate. L-Leucine + 2-Oxoglutarate <=> 4-Methyl-2-oxopentanoate + L-Glutamate (R01090, EC 2.6.1.42). Catalysed by branched-chain amino acid aminotransferase: ADJ80_09450.
- Enzyme N6-(dihydrolipoyl)lysine => Enzyme N6-(lipoyl)lysine. Enzyme N6-(dihydrolipoyl)lysine + NAD+ <=> Enzyme N6-(lipoyl)lysine + NADH + H+ (R07618, EC 1.8.1.4). Catalysed by dihydrolipoyl dehydrogenase: ADJ80_07520.
- L-Valine <=> 3-Methyl-2-oxobutanoic acid. L-Valine + 2-Oxoglutarate <=> 3-Methyl-2-oxobutanoic acid + L-Glutamate (R01214, EC 2.6.1.42). Catalysed by branched-chain amino acid aminotransferase: ADJ80_09450.
- L-Isoleucine <=> (S)-3-Methyl-2-oxopentanoic acid. L-Isoleucine + 2-Oxoglutarate <=> (S)-3-Methyl-2-oxopentanoic acid + L-Glutamate (R02199, EC 2.6.1.42). Catalysed by branched-chain amino acid aminotransferase: ADJ80_09450.
